EMBL GEMs Microcystis aeruginosa NIES 843: Pyrimidine metabolism
Organism: Microcystis aeruginosa NIES 843
3 reactions and 2 genes.
The model file names no subsystems; reactions are grouped by the subsystem or pathway that their identifiers have in BiGG, VMH, KEGG or MetaCyc, so a group may be only a fragment of its pathway.

reaction | equation | compartment | EC | gene rule | PMID
DCMP deaminase | DCMP + H+ + H2O <-> DUMP + Ammonium | cytosol | 3.5.4.12 | WP_012268223.1 | -
Pyruvate kinase(5) | H+ + IDP + Phosphoenolpyruvate -> ITP + Pyruvate | cytosol | 2.7.1.40 | WP_012265849.1 | -
Pyrimidine-nucleoside phosphorylase (cytosine) | Cytosine + Alpha-D-Ribose 1-phosphate -> Cytidine + Phosphate | cytosol | 2.4.2.2 | - | -

Genes: WP_012268223.1, WP_012265849.1